# Photosynthesis > CAM/C4 photosynthesis > phosphoenolpyruvate (PEP) carboxylase activity

Organism: Elaeis guineensis
Source: MapMan bin assignment (PLAZA 5.0)

Photosynthesis > CAM/C4 photosynthesis > phosphoenolpyruvate (PEP) carboxylase activity > PEP carboxylase (5):
- p5.00_sc00001_p0219
- p5.00_sc00036_p0142
- p5.00_sc00065_p0078
- p5.00_sc00116_p0105
- p5.00_sc00135_p0069

Identifier: 1.4.1
Parent bin: Photosynthesis > CAM/C4 photosynthesis
Child terms with annotated genes: Photosynthesis > CAM/C4 photosynthesis > phosphoenolpyruvate (PEP) carboxylase activity > PEP carboxylase (5)
